Amelx
Organism: Rattus norvegicus
Protein name: Amelogenin, X isoform

Receptors in cell-cell communication lists:
- Cd63 (CD63 antigen): listed by ConnectomeDB2025; inferred from the human pair; PMID 17708745